Chorismate biosynthesis in Planctopirus hydrillae

Class: Metabolic intermediate biosynthesis. Proteins placed by automatic annotation (unreviewed entries).

Sub-pathway: chorismate from D-erythrose 4-phosphate and phosphoenolpyruvate
Step 1 of 7: 3-deoxy-7-phosphoheptulonate synthase (EC 2.5.1.54). Genes: A6X21_03580 (A0A1C3EP68)
  D-erythrose 4-phosphate + phosphoenolpyruvate + H2O = 7-phospho-2-dehydro-3-deoxy-D-arabino-heptonate + phosphate [RHEA:14717]
Step 2 of 7: 3-dehydroquinate synthase (EC 4.2.3.4). Genes: aroB (A6X21_03105, A0A1C3EP32)
  7-phospho-2-dehydro-3-deoxy-D-arabino-heptonate = 3-dehydroquinate + phosphate [RHEA:21968]
Step 3 of 7: 3-dehydroquinate dehydratase (EC 4.2.1.10); shikimate dehydrogenase (NADP(+)) (EC 1.1.1.25). Genes: aroE (A6X21_20325, A0A1C3EHH4)
  3-dehydroquinate = 3-dehydroshikimate + H2O [RHEA:21096]
  shikimate + NADP(+) = 3-dehydroshikimate + NADPH + H(+) [RHEA:17737]
Step 5 of 7: shikimate kinase (EC 2.7.1.71). Genes: aroK (A6X21_20330, A0A1C3EHI8)
  shikimate + ATP = 3-phosphoshikimate + ADP + H(+) [RHEA:13121]
Step 6 of 7: 3-phosphoshikimate 1-carboxyvinyltransferase (EC 2.5.1.19). Genes: aroA (A6X21_08565, A0A1C3E8C1)
  3-phosphoshikimate + phosphoenolpyruvate = 5-O-(1-carboxyvinyl)-3-phosphoshikimate + phosphate [RHEA:21256]
Step 7 of 7: chorismate synthase (EC 4.2.3.5). Genes: aroC (A6X21_19635, A0A1C3EH63)
  5-O-(1-carboxyvinyl)-3-phosphoshikimate = chorismate + phosphate [RHEA:21020]
